Peptidoglycan recycling in Spirosoma montaniterrae

Class: Cell wall biogenesis. Proteins placed by automatic annotation (unreviewed entries).

Member: anhydro-N-acetylmuramic acid kinase (EC 2.7.1.170). Genes: anmK (AWR27_24085, A0A1P9X3A2)
  1,6-anhydro-N-acetyl-beta-muramate + ATP + H2O = N-acetyl-D-muramate 6-phosphate + ADP + H(+) [RHEA:24952]
